Pathway: RNA degradation - Rhizosphaericola mali
KEGG pathway arac03018
Organism: Rhizosphaericola mali (Prokaryotes > Bacteria > Bacteroidota > Rhizosphaericola)
Projected from a reference pathway through KEGG orthologs, so not all of it need apply to this organism.
Class: Genetic Information Processing > Folding, sorting and degradation

## Genes
E0W69_003445: phosphopyruvate hydratase [K01689; EC 4.2.1.11]
pnp (E0W69_011860): polyribonucleotide nucleotidyltransferase [K00962; EC 2.7.7.8]
rnr (E0W69_001875): ribonuclease R [K12573; EC 3.1.13.1]
E0W69_011490: DEAD/DEAH box helicase [K05592; EC 5.6.2.7]
E0W69_002955: RecQ family ATP-dependent DNA helicase [K03654; EC 5.6.2.4]
recQ (E0W69_004835): DNA helicase RecQ [K03654; EC 5.6.2.4]
E0W69_016835: transcription termination factor Rho [K03628]
rny (E0W69_012600): ribonuclease Y [K18682; EC 3.1.-.-]
pfkA (E0W69_011635): 6-phosphofructokinase [K00850; EC 2.7.1.11]
dnaK (E0W69_005800): molecular chaperone DnaK [K04043]
E0W69_001495: Hsp70 family protein [K04043]
groL (E0W69_007255): chaperonin GroEL [K04077; EC 5.6.1.7]
groL (E0W69_017220): chaperonin GroEL [K04077; EC 5.6.1.7]
ppk1 (E0W69_012940): polyphosphate kinase 1 [K00937; EC 2.7.4.1]
E0W69_003410: HD domain-containing protein [K00970; EC 2.7.7.19]
